Hexose metabolism in Stenotrophomonas chelatiphaga

Class: Carbohydrate metabolism. Proteins placed by automatic annotation (unreviewed entries).

Member: aldose 1-epimerase (EC 5.1.3.3). Genes: ABB28_13230 (A0A0R0D4S1)
  alpha-D-glucose = beta-D-glucose [RHEA:10264]
